DUMP biosynthesis in Mycobacterium paraffinicum

Class: Pyrimidine metabolism. Proteins placed by automatic annotation (unreviewed entries).

Sub-pathway: dUMP from dCTP
Step 1 of 1: dCTP deaminase (dUMP-forming) (EC 3.5.4.30). Genes: dcd (BRW65_29180, A0A1Q4H9S7)
  dCTP + 2 H2O = dUMP + NH4(+) + diphosphate [RHEA:19205]

Sub-pathway: dUMP from dCTP (dUTP route)
Step 2 of 2: dUTP diphosphatase (EC 3.6.1.23). Genes: dut (BRW65_18710, A0A1Q4HRC7)
  dUTP + H2O = dUMP + diphosphate + H(+) [RHEA:10248]
